One subsystem of EMBL GEMs Sphingopyxis granuli TFA, a genome-scale metabolic model of Sphingopyxis granuli TFA: 56 reactions and 58 genes.
The model file names no subsystems; reactions are grouped by the subsystem or pathway that their identifiers have in BiGG, VMH, KEGG or MetaCyc, so a group may be only a fragment of its pathway.

1. 2hh24dd hydratase
   H2O + 2-Hydroxyhepta-2-4-dienedioate => 2,4-Dihydroxyhept-2-enedioate  (cytosol)
   Genes: WP_067184635.1 or WP_082737339.1

2. 2,4-dihydroxyhept-2-ene-1,7-dioic acid aldolase, EC 4.1.2.52
   2,4-Dihydroxyhept-2-enedioate => Pyruvate + Succinic semialdehyde  (cytosol)
   Genes: WP_067184629.1

3. Methylisocitrate lyase, EC 4.1.3.30
   Methylisocitrate <=> Pyruvate + Succinate  (cytosol)
   Genes: WP_067186152.1

4. 5-dehydro-D-gluconate reductase, EC 1.1.1.69
   5-Dehydro-D-gluconate + H+ + NADPH <=> D-Gluconate + NADP+  (cytosol)
   Genes: WP_067181584.1

5. N-acetylmuramate 6-phosphate hydrolase, EC 4.2.1.126
   N-acetylmuramate 6-phosphate + H2O => N-Acetyl-D-glucosamine 6-phosphate + D-Lactate  (cytosol)

6. N-acetylglucosamine-6-phosphate deacetylase, EC 3.5.1.25
   N-Acetyl-D-glucosamine 6-phosphate + H2O => Acetate + D-Glucosamine 6-phosphate  (cytosol)
   Genes: WP_067187041.1

7. Alcohol dehydrogenase (methanol), EC 1.1.1.244
   Methanol + NAD+ <=> Formaldehyde + H+ + NADH  (cytosol)
   Genes: WP_067182521.1

8. Alcohol dehydrogenase (glycerol), EC 1.1.1.72
   D-Glyceraldehyde + H+ + NADH <=> Glycerol + NAD+  (cytosol)
   Genes: WP_067181442.1 or WP_067185289.1

9. Glycerol kinase, EC 2.7.1.30
   ATP + Glycerol => ADP + Glycerol 3-phosphate + H+  (cytosol)
   Genes: WP_067184560.1

10. Glycerol-3-phosphate dehydrogenase (NADP), EC 1.1.1.94
   Glycerol 3-phosphate + NADP+ <=> Dihydroxyacetone phosphate + H+ + NADPH  (cytosol)
   Genes: WP_067180003.1

11. Tagatose-bisphosphate aldolase, EC 4.1.2.40
   D-Tagatose 1,6-biphosphate <=> Dihydroxyacetone phosphate + Glyceraldehyde 3-phosphate  (cytosol)

12. Alcohol dehydrogenase (butanol), EC 1.1.1, 1.1.1.-
   NAD+ + Butanol <=> Butanal + H+ + NADH  (cytosol)
   Genes: WP_067185289.1

13. Aldehyde dehydrogenase (butanal, NAD)
   Butanal + H2O + NAD+ => Butyrate (n-C4:0) + 2 H+ + NADH  (cytosol)
   Genes: WP_067181594.1

14. Aldehyde dehydrogenase (phenylacetaldehyde, NAD), EC 1.2.1.5
   H2O + NAD+ + Phenylacetaldehyde <=> 2 H+ + NADH + Phenylacetic acid  (cytosol)
   Genes: WP_067181594.1 or WP_067187096.1

15. L-fucose isomerase, EC 5.3.1.3
   D Arabinose <=> D-Ribulose  (cytosol)
   Genes: WP_067186798.1

16. 6-phospho-beta-glucosidase
   H2O + 6pgg c => D-Glucose 6-phosphate + D-Glucose  (cytosol)
   Genes: WP_067187205.1

17. Phosphoglucomutase, EC 5.4.2.5
   D-Glucose 1-phosphate <=> D-Glucose 6-phosphate  (cytosol)
   Genes: WP_082737200.1

18. 3,5-cyclic-nucleotide phosphodiesterase
   H2O + Cyclic diguanosine monophosphate => H+ + 5-Phosphoguanylyl(3->5)guanosine  (cytosol)
   Genes: WP_003040277.1 or WP_067181143.1 or WP_067184080.1 or WP_067185066.1 or WP_067186174.1 or WP_082737293.1

19. Formyl-CoA Transferase, EC 2.8.3.16
   Formyl-CoA + Oxalate <=> Formate + Oxalyl-CoA  (cytosol)
   Genes: WP_067182131.1 or WP_067185471.1

20. Galactitol-1-phosphate dehydrogenase, EC 1.1.1.251, 1.1.1.
   Galactitol 1-phosphate + NAD+ <=> H+ + NADH + D-Tagatose 6-phosphate  (cytosol)
   Genes: WP_013846844.1

21. Phosphofructokinase, EC 2.7.1.56
   ATP + D-Tagatose 6-phosphate => ADP + H+ + D-Tagatose 1,6-biphosphate  (cytosol)
   Genes: WP_030090330.1

22. Hexokinase (D-fructose:ATP), EC 2.7.1.4
   ATP + D-Fructose => ADP + D-Fructose 6-phosphate + H+  (cytosol)
   Genes: WP_067180006.1

23. Mannose-6-phosphate isomerase, EC 5.3.1.8
   D-Mannose 6-phosphate <=> D-Fructose 6-phosphate  (cytosol)
   Genes: WP_067183931.1

24. Hydroxypyruvate isomerase, EC 5.3.1.22
   Hydroxypyruvate <=> 2-Hydroxy-3-oxopropanoate  (cytosol)

25. Tartronate semialdehyde reductase, EC 1.1.1.60
   2-Hydroxy-3-oxopropanoate + H+ + NADH <=> (R)-Glycerate + NAD+  (cytosol)
   Genes: WP_082737101.1

26. Hydroxypyruvate reductase (NADH), EC 1.1.1.81
   H+ + Hydroxypyruvate + NADH => (R)-Glycerate + NAD+  (cytosol)
   Genes: WP_067184042.1 or WP_067186949.1

27. Lactaldehyde dehydrogenase, EC 1.2.1.22
   H2O + L-Lactaldehyde + NAD+ => 2 H+ + L-Lactate + NADH  (cytosol)
   Genes: WP_067181442.1 or WP_067181594.1

28. Lacaldehyde reductase (S-propane-1,2-diol forming), EC 1.1.1.77
   H+ + L-Lactaldehyde + NADH <=> (S)-Propane-1,2-diol + NAD+  (cytosol)
   Genes: WP_067185289.1

29. Methylmalonyl-CoA mutase
   Succinyl-CoA => (S)-Methylmalonyl-CoA  (cytosol)
   Genes: WP_067183222.1

30. Methylmalonyl-CoA epimerase, EC 5.1.99.1
   (R)-Methylmalonyl-CoA <=> (S)-Methylmalonyl-CoA  (cytosol)
   Genes: WP_067183219.1 or WP_067184843.1

31. Methylmalonyl-CoA mutase, EC 5.4.99.2
   Succinyl-CoA => (R)-Methylmalonyl-CoA  (cytosol)
   Genes: WP_067183222.1

32. Ring 1,2-phenylacetyl-CoA epoxidase (NADPH)
   H+ + NADPH + O2 + Phenylacetyl-CoA => H2O + NADP+ + Ring 1,2-epoxyphenylacetyl-CoA  (cytosol)

33. Ring 1,2-epoxyphenylacetyl-CoA isomerase (oxepin-CoA forming)
   Ring 1,2-epoxyphenylacetyl-CoA <=> 2-oxepin-2(3H)-ylideneacetyl-CoA  (cytosol)
   Genes: WP_067184262.1

34. Oxepin-CoA hydrolase/ 3-oxo-5,6-dehydrosuberyl-CoA semialdehyde dehydrogenase (NADP+)
   2-oxepin-2(3H)-ylideneacetyl-CoA + 2 H2O + NADP+ => 3-oxo-5,6-dehydrosuberyl-CoA + 2 H+ + NADPH  (cytosol)
   Genes: WP_067185482.1

35. 3-oxo-5,6-dehydrosuberyl-CoA thiolase, EC 2.3.1.223
   3-oxo-5,6-dehydrosuberyl-CoA + CoA => 2,3-dehydroadipyl-CoA + Acetyl-CoA  (cytosol)
   Genes: WP_067184262.1 and WP_067184616.1

36. 2,3-dehydroadipyl-CoA hydratase, EC 4.2.1.17
   2,3-dehydroadipyl-CoA + H2O <=> (3S)-3-Hydroxyadipyl-CoA  (cytosol)
   Genes: WP_082737048.1 or WP_082737099.1

37. 3-hydroxyadipyl-CoA dehydrogenase (NAD+), EC 1.1.1.35
   (3S)-3-Hydroxyadipyl-CoA + NAD+ <=> H+ + NADH + 3-Oxoadipyl-CoA  (cytosol)

38. Phosphoglycolate phosphatase, EC 3.1.3.18
   2-Phosphoglycolate + H2O => Glycolate + Phosphate  (cytosol)
   Genes: WP_067183436.1 or WP_082737200.1

39. Glycolate oxidase
   2-Demethylmenaquinone 8 + Glycolate => 2-Demethylmenaquinol 8 + Glyoxylate  (cytosol)

40. Phosphomannomutase, EC 5.4.2.8
   D-Mannose 1-phosphate <=> D-Mannose 6-phosphate  (cytosol)
   Genes: WP_067180230.1

41. Phenylpropanoate Dioxygenase, EC 1.14.12.19
   H+ + NADH + O2 + Phenylpropanoate => Cis-3-(3-carboxyethyl)-3,5-cyclohexadiene-1,2-diol + NAD+  (cytosol)
   Genes: (WP_067182357.1 and WP_067184627.1 and WP_067186978.1 and WP_082737270.1) or (WP_067184627.1 and WP_067184628.1 and WP_067186978.1 and WP_082737270.1)

42. 2,3-dihydroxyphenylpropionate dehydrogenase, EC 1.3.1.87
   Cis-3-(3-carboxyethyl)-3,5-cyclohexadiene-1,2-diol + NAD+ => 3-(2,3-Dihydroxyphenyl)propanoate + H+ + NADH  (cytosol)
   Genes: WP_067184641.1

43. 2,3-dihydroxypheylpropionate 1,2-dioxygenase, EC 1.13.11.16
   3-(2,3-Dihydroxyphenyl)propanoate + O2 => H+ + 2-Hydroxy-6-oxonona-2,4-diene-1,9-dioate  (cytosol)

44. 2-hydroxy-6-ketonona-2,4-dienedioic acid hydrolase, EC 3.7.1.14
   H2O + 2-Hydroxy-6-oxonona-2,4-diene-1,9-dioate => H+ + 2-Oxopent-4-enoate + Succinate  (cytosol)
   Genes: WP_067185867.1

45. 2-oxopent-4-enoate hydratase, EC 4.2.1.80
   H2O + 2-Oxopent-4-enoate => 4-Hydroxy-2-oxopentanoate  (cytosol)
   Genes: WP_067182033.1 or WP_067184635.1 or WP_067186977.1 or WP_082737339.1

46. 4-hydroxy-2-oxopentanoate aldolase, EC 4.1.3.39
   4-Hydroxy-2-oxopentanoate => Acetaldehyde + Pyruvate  (cytosol)
   Genes: WP_067182038.1

47. Aldehyde dehydrogenase (acetaldehyde, NAD), EC 1.2.1.5
   Acetaldehyde + H2O + NAD+ => Acetate + 2 H+ + NADH  (cytosol)
   Genes: WP_067181594.1 or WP_067186021.1 or WP_067187096.1 or WP_067187166.1

48. Ribokinase, EC 2.7.1.15
   ATP + D-Ribose => ADP + H+ + Alpha-D-Ribose 5-phosphate  (cytosol)

49. UDPglucose 4-epimerase, EC 5.1.3.2
   UDPglucose <=> UDPgalactose  (cytosol)
   Genes: WP_067183881.1 or WP_082737283.1

50. 4-methyl-2-oxopentaoate dehydrogenase (ferredoxin)
   4-Methyl-2-oxopentanoate + CoA + Ferredoxin (oxidized form 4:2) <=> CO2 + H+ + Isovaleryl-CoA + Ferredoxin (reduced form 4:2)  (cytosol)

51. Acetate-CoA ligase (ADP-forming), EC 6.2.1.13
   ATP + CoA + Propionate (n-C3:0) => ADP + Phosphate + Propanoyl-CoA  (cytosol)
   Genes: WP_067186023.1

52. 2-methylcitrate synthase, EC 2.3.3.5
   H2O + Oxaloacetate + Propanoyl-CoA => 2-Methylcitrate + CoA + H+  (cytosol)

53. 2-methylcitrate dehydratase, EC 4.2.1.79
   2-Methylcitrate => Cis-2-Methylaconitate + H2O  (cytosol)

54. 2-methylisocitrate dehydratase, EC 4.2.1.99
   Cis-2-Methylaconitate + H2O <=> Methylisocitrate  (cytosol)
   Genes: WP_067185796.1

55. Phosphate acetyltransferase, EC 2.3.1.8
   Phosphate + Propanoyl-CoA => CoA + Propanoyl phosphate  (cytosol)

56. Propionate kinase, EC 2.7.2.15
   ADP + Propanoyl phosphate <=> ATP + Propionate (n-C3:0)  (cytosol)
   Genes: WP_030090400.1

Genes: WP_067184635.1, WP_082737339.1, WP_067181584.1, WP_067186023.1, WP_067187041.1, WP_067182521.1, WP_067181442.1, WP_067185289.1, WP_067181594.1, WP_067187096.1, WP_067186021.1, WP_067187166.1, WP_067186798.1, WP_067187205.1, WP_003040277.1, WP_067181143.1, WP_067184080.1, WP_067185066.1, WP_067186174.1, WP_082737293.1, WP_082737048.1, WP_082737099.1, WP_067184629.1, WP_067184641.1, WP_067182131.1, WP_067185471.1, WP_067180003.1, WP_013846844.1, WP_067184560.1, WP_067180006.1, WP_067185867.1, WP_067182038.1, WP_067184042.1, WP_067186949.1, WP_067183931.1, WP_067186152.1, WP_067185796.1, WP_067183219.1, WP_067184843.1, WP_067183222.1, WP_067182033.1, WP_067186977.1, WP_067185482.1, WP_067184262.1, WP_067184616.1, WP_030090330.1, WP_067183436.1, WP_082737200.1, WP_067180230.1, WP_030090400.1, WP_067182357.1, WP_067184627.1, WP_067186978.1, WP_082737270.1, WP_067184628.1, WP_082737101.1, WP_067183881.1, WP_082737283.1

Subsystem: Alternate Carbon Metabolism